Clusters of the STRING functional association network
Organism: Felis catus

Mixed, incl. T cell costimulation, and Primary immunodeficiency: CD4, LAG3, CD274, PDCD1LG2, LGALS9, TNFRSF14, CD80, ZAP70, CD3D, CD6, CD40, GZMK, CD28, SIGLEC15, CD70, CD8B, CTSW, HAVCR2, CD83, CD40LG, PRF1, CD69, LCK, CTLA4, CD7, KLRG1, FOXP3, PDCD1, PTPRCAP, BTLA, NKG7, ICOSLG, CD160, GZMA, CD5, CD8A, CD3E, CD86, CD58, CD2, ICOS, CD27, CD247
Mixed, incl. T cell costimulation, and Negative regulation of regulatory T cell differentiation: LAG3, CD274, PDCD1LG2, LGALS9, CD80, CD40, CD28, SIGLEC15, CD70, HAVCR2, CD83, CD40LG, CD69, CTLA4, KLRG1, FOXP3, PDCD1, ICOSLG, CD86, ICOS, CD27
ICOS V-set domain, and Autoimmune thyroid disease: CD80, CD40, CD28, CD70, CD83, CD40LG, CTLA4, ICOSLG, CD86, ICOS, CD27
Mixed, incl. CD40 receptor binding, and Cytotoxic T-lymphocyte protein 4/CD28: CD80, CD40, CD40LG, CTLA4, CD86
Mixed, incl. Spindle midzone assembly, and Kinesin motor, catalytic domain. ATPase.: KIF20A, KIF11, KIF15, SPAG5, KIF4A, RACGAP1, TOP2A, KIF2C, CDCA2, NUSAP1, KIF22, PBK, CDK1, DLGAP5, CCNA2, KIF14, ASPM, ARHGAP11A, HMMR, AURKC, ENSFCAP00000027627, CEP55, CDCA3, KIF23, BIRC5, ECT2, ANLN, CDC20B, PCLAF, KIF20B, CENPE, CENPA, PIMREG, MELK, HJURP, CENPF, AURKB, INCENP, PRC1, CDCA8
Mixed, incl. Regulation of interleukin-3 production, and Galectin: LAG3, CD274, PDCD1LG2, LGALS9, HAVCR2, PDCD1
Insertion of tail-anchored proteins into the endoplasmic reticulum membrane: GET3, SGTB, BAG6, CARD10, SGTA, UBL4A, TTC3, CAMLG, GET1, ENSFCAP00000043830, ENSFCAP00000049626, GET4, RNF126
Mixed, incl. T cell receptor complex, and Immune response to tumor cell: CD4, ZAP70, CD3D, CD6, GZMK, CD8B, CTSW, PRF1, LCK, CD7, PTPRCAP, NKG7, GZMA, CD5, CD8A, CD3E, CD58, CD2, CD247
Mixed, incl. T cell receptor complex, and Adaptive immunity: CD4, ZAP70, CD3D, CD6, CD8B, LCK, CD7, CD5, CD8A, CD3E, CD58, CD2, CD247
Alpha-beta T cell receptor complex, and Adaptive immunity: CD4, ZAP70, CD3D, CD8B, LCK, CD8A, CD3E, CD247
ER membrane insertion complex, and Ubiquitin-like protein 4A-like: GET3, SGTB, BAG6, SGTA, UBL4A, GET4, RNF126
Mixed, incl. Immune response to tumor cell, and Negative regulation of deoxyribonuclease activity: GZMK, CTSW, PRF1, PTPRCAP, NKG7, GZMA
Mixed, incl. Regulation of protein tyrosine phosphatase activity, and Protein-tyrosine phosphatase, non-receptor type-6, -11: CD37, PTPN6, CD53, CD52, CD72, CD22, PTPRC
Mixed, incl. Leukocyte chemotaxis involved in inflammatory response, and Immunoglobulin domain: PEA15, SLAMF1, SH2D1A, SLAMF6, SLAMF8, CD48, LY9, CD84, CD244, SLAMF7
Mixed, incl. Immunoglobulin domain, and Negative regulation of CD40 signaling pathway: SLAMF1, SH2D1A, CD48, CD84, CD244
Mixed, incl. Complement receptor activity, and TCL1/MTCP1 family: CD19, MS4A1, CD81, FCRLA, M3WDH2_FELCA, FCMR, MZB1, POU2AF1, CR1L, CR2, FCER2
Mixed, incl. OCA domain, and TLR4 regulator and MIR-interacting MSAP: MS4A1, FCRLA, FCMR, MZB1, POU2AF1
Complement receptor activity, and Regulation of adaptive immune memory response: CD19, CD81, CR1L, CR2, FCER2
Mixed, incl. Cellular extravasation, and Macrophage proliferation: CD163, CSF1R, ITGAM, PXDNL, GFAP, GAS6, SIGLEC1, MERTK, ICAM1, CSF1, CD209, ICAM3, GPNMB, IL34, AXL, CD177, PXDN, ITGB2, SELE, SELL, HECA, ENSFCAP00000045027, LOC101094969-2, MEGF10, ICAM2, TMEM119, ENSFCAP00000051111, PECAM1, ENSFCAP00000053572, CD68, SELP, CD93, SELPLG, CLEC7A, SPN, ITGAL, CD34, ITGAX, ANXA5
Mixed, incl. Cellular extravasation, and Macrophage proliferation: CD163, CSF1R, ITGAM, PXDNL, GFAP, SIGLEC1, ICAM1, CSF1, CD209, ICAM3, GPNMB, IL34, CD177, PXDN, ITGB2, SELE, SELL, HECA, ICAM2, TMEM119, PECAM1, ENSFCAP00000053572, CD68, SELP, SELPLG, CLEC7A, SPN, ITGAL, CD34, ITGAX, ANXA5
Mixed, incl. Selectin superfamily, and Intercellular adhesion molecule, N-terminal: ITGAM, ICAM1, CD209, ICAM3, ITGB2, SELE, SELL, HECA, ICAM2, SELP, SELPLG, ITGAL, CD34, ITGAX
Intercellular adhesion molecule, N-terminal, and Memory T cell extravasation: ITGAM, ICAM1, ITGB2, ICAM2, ITGAL
Selectin superfamily, and CD34/Podocalyxin: SELE, SELL, SELP, SELPLG, CD34
Mixed, incl. Macrophage proliferation, and Peroxidasin, peroxidase domain: CD163, CSF1R, PXDNL, GFAP, CSF1, GPNMB, IL34, CD177, PXDN, TMEM119, PECAM1, CD68, CLEC7A, ANXA5
Peroxidasin, peroxidase domain, and Annexin A4: PXDNL, GFAP, PXDN, CD68, ANXA5
Macrophage proliferation, and Detection of fungus: CSF1R, CSF1, GPNMB, IL34, TMEM119, CLEC7A
Mixed, incl. Fc receptor signaling pathway, and Signal regulatory protein family interactions: FCGR3A, CD300LF, TREML1, TREM2, CLEC1B, FCRL1, CLEC4D, PDPN, CLEC5A, SYK, FCER1A, LOC101093562, CLEC12A, LOC101087936, LYN, CLEC1A, CLEC4E, FCER1G, ENSFCAP00000040186, FCGRT, KLRG2, LOC101088964, CLEC6A, LOC101101505, TYROBP, LOC101085539, OSCAR, LOC101089223, LOC102902042, SIRPA, LOC102902259-2, TREM1, LOC102902189
Mixed, incl. Fc-epsilon receptor signaling pathway, and Signal regulatory protein family interactions: FCGR3A, CD300LF, TREML1, TREM2, FCRL1, SYK, FCER1A, LOC101093562, LOC101087936, LYN, FCER1G, ENSFCAP00000040186, FCGRT, KLRG2, LOC101088964, LOC101101505, TYROBP, LOC101085539, OSCAR, LOC101089223, LOC102902042, SIRPA, LOC102902259-2, TREM1, LOC102902189
Mixed, incl. Fc-epsilon receptor signaling pathway, and Platelet degranulation: FCGR3A, SYK, FCER1A, LOC101093562, LOC101087936, LYN, FCER1G, LOC101101505, OSCAR, LOC102902042, LOC102902259-2, LOC102902189
Immunoglobulin receptor activity, and Serotonin secretion: FCGR3A, SYK, LOC101087936, FCER1G, OSCAR
Fc-epsilon receptor I complex, and Asthma: FCER1A, LOC101101505, LOC102902042, LOC102902259-2, LOC102902189
Signal regulatory protein family interactions, and Positive regulation of apoptotic cell clearance: CD300LF, TREML1, TREM2, ENSFCAP00000040186, LOC101088964, TYROBP, LOC101085539, LOC101089223, SIRPA, TREM1
Positive regulation of apoptotic cell clearance, and Positive regulation of microglial cell mediated cytotoxicity: CD300LF, TREML1, TREM2, TYROBP, TREM1
Dectin-2 family, and C-type lectin domain family 12 member A/B: CLEC4D, CLEC5A, CLEC12A, CLEC1A, CLEC4E, CLEC6A
Mixed, incl. NIK/NF-kappaB signaling, and TNFR1-induced NFkappaB signaling pathway: TRAF2, PLEKHG5, NFKB2, NFKBIB, TRAF4, MAP3K8, NFKBIA, TNFRSF1A, NFKB1, REL, NOD2, IRAK1, IRAK2, TAB2, TAB1, TNIP1, IKBKE, MAP3K14, BIRC3, RIPK2, MAP3K7, IRAK4, CARD6, IKBKG, BCL3, TAB3, RELB, PELI1, TNIP2, TRAF5, TANK, TRAF3, MYD88, NOD1, IKBKB, TOLLIP, TRADD, TRAF6, RELA, NFKBIE, TRAF1, TBK1, TNFAIP3, CHUK, IRAK3
Mixed, incl. NIK/NF-kappaB signaling, and RIP-mediated NFkB activation via ZBP1: TRAF2, NFKB2, NFKBIB, TRAF4, MAP3K8, NFKBIA, TNFRSF1A, NFKB1, REL, IRAK1, IRAK2, TAB2, TAB1, IKBKE, MAP3K14, BIRC3, MAP3K7, IRAK4, IKBKG, BCL3, TAB3, RELB, PELI1, TRAF5, TANK, TRAF3, MYD88, IKBKB, TOLLIP, TRADD, TRAF6, RELA, NFKBIE, TRAF1, TBK1, CHUK, IRAK3
Mixed, incl. IRAK2 mediated activation of TAK1 complex, and Thioesterase binding: TRAF2, TNFRSF1A, IRAK1, IRAK2, TAB2, TAB1, IKBKE, BIRC3, MAP3K7, IRAK4, TAB3, PELI1, TRAF5, TANK, TRAF3, MYD88, TOLLIP, TRADD, TRAF6, TRAF1, TBK1, IRAK3
Mixed, incl. Thioesterase binding, and Alpha-protein kinase 1 signaling pathway: TRAF2, TNFRSF1A, TAB2, TAB1, IKBKE, BIRC3, MAP3K7, TAB3, TRAF5, TANK, TRAF3, TRADD, TRAF1, TBK1
Tumor necrosis factor receptor superfamily complex, and TRAF-type zinc finger: TRAF2, TNFRSF1A, BIRC3, TRAF5, TRADD
SCF-dependent proteasomal ubiquitin-dependent protein catabolic process, and Protein neddylation: FBXW5, FBXW7, UBE2M, CDRT1, NEDD8, FBXO11, FBXL16, DUSP14, NAE1, DCUN1D3, PER1, FBXW4, FBXO4, SPSB2, FBXL3, CAND1, FBXO17, RBX1, FBXO5, CUL1, FBXL14, FBXO16, BCORL1, CAND2, DCUN1D2, KDM2B, FBXL7, BTRC, DCUN1D5, KDM2A, DCUN1D4, UBE2F, ENSFCAP00000046642, CACUL1, FBXL19, FBXL22, FBXO2, FBXW11, ENSFCAP00000052348, FBXO27, FBXO6, FBXO25, ENSFCAP00000053850, ENSFCAP00000055272, UBA3, WSB1, ENSFCAP00000058202, DCUN1D1, FBXL6, SKP2, SKP1
